Steroid degradation - Oceanobacillus zhaokaii
KEGG pathway ocn00984
Organism: Oceanobacillus zhaokaii (Prokaryotes > Bacteria > Bacilli > Oceanobacillus)
Genes are placed on KEGG's reference pathway by orthology. The organism may not use every step.
Class: Metabolism > Xenobiotics biodegradation and metabolism

Reactions
  3-[(3aS,4S,5R,7aS)-5-Hydroxy-7a-methyl-1-oxooctahydro-1H-inden-4-yl]-3-oxopropanoyl-CoA => Acetyl-CoA + (3aS,4S,5R,7aS)-5-Hydroxy-7a-methyl-1-oxooctahydro-1H-indene-4-carboxyl-CoA. 3-[(3aS,4S,5R,7aS)-5-Hydroxy-7a-methyl-1-oxooctahydro-1H-inden-4-yl]-3-oxopropanoyl-CoA + CoA <=> (3aS,4S,5R,7aS)-5-Hydroxy-7a-methyl-1-oxooctahydro-1H-indene-4-carboxyl-CoA + Acetyl-CoA (R13479, EC 2.3.1.16). Catalysed by acetyl-CoA acyltransferase: CUC15_13540.
  9-Carboxy-6-methyl-3,7-dioxononanoyl-CoA => Acetyl-CoA + 7-Carboxy-4-methyl-5-oxoheptanoyl-CoA. 9-Carboxy-6-methyl-3,7-dioxononanoyl-CoA + CoA <=> 7-Carboxy-4-methyl-5-oxoheptanoyl-CoA + Acetyl-CoA (R13483, EC 2.3.1.16). Catalysed by acetyl-CoA acyltransferase: CUC15_13540.
  Propanal <=> Propanoyl-CoA. Propanal + NAD+ + CoA <=> Propanoyl-CoA + NADH + H+ (R09097, EC 1.2.1.87). Catalysed by acetaldehyde/propanal dehydrogenase: CUC15_03675.
  3,24-Dioxocholest-4-en-26-oyl-CoA => Propanoyl-CoA + 3-Oxochol-4-en-24-oyl-CoA. 3,24-Dioxocholest-4-en-26-oyl-CoA + CoA <=> 3-Oxochol-4-en-24-oyl-CoA + Propanoyl-CoA (R13467, EC 2.3.1.16). Catalysed by acetyl-CoA acyltransferase: CUC15_13540.
  3,22-Dioxochol-4-en-24-oyl-CoA => Acetyl-CoA + 3-Oxopregnene-20-carboxyl-CoA. 3,22-Dioxochol-4-en-24-oyl-CoA + CoA <=> 3-Oxopregnene-20-carboxyl-CoA + Acetyl-CoA (R13471, EC 2.3.1.16). Catalysed by acetyl-CoA acyltransferase: CUC15_13540.
